Glutathione metabolism - Halioglobus maricola
KEGG pathway halc00480
Organism: Halioglobus maricola (Prokaryotes > Bacteria > other Gammaproteobacteria > Halioglobus)
Derived from the reference map by orthology, which does not show that the pathway is active here.
Class: Metabolism > Metabolism of other amino acids

[Glutathione biosynthesis, glutamate => glutathione (module M00118, complete in this genome)]
1) L-Glutamate => gamma-L-Glutamyl-L-cysteine. ATP + L-Glutamate + L-Cysteine <=> ADP + Orthophosphate + gamma-L-Glutamyl-L-cysteine (R00894, EC 6.3.2.2). Catalysed by glutamate---cysteine ligase: EY643_15690.
2) gamma-L-Glutamyl-L-cysteine => Glutathione. ATP + gamma-L-Glutamyl-L-cysteine + Glycine <=> ADP + Orthophosphate + Glutathione (R00497, EC 6.3.2.3). Catalysed by glutathione synthase: EY643_19050.

[Further reactions]
5-Oxoproline => L-Glutamate. ATP + 5-Oxoproline + 2 H2O <=> ADP + Orthophosphate + L-Glutamate (R00251, EC 3.5.2.9). Catalysed by 5-oxoprolinase (ATP-hydrolysing) subunit A: pxpA (EY643_06120).
NADPH + Glutathione disulfide => NADP+ + Glutathione. 2 Glutathione + NADP+ <=> Glutathione disulfide + NADPH + H+ (R00115, EC 1.8.1.7). Catalysed by glutathione reductase (NADPH): gor (EY643_18195).
Glutathione => Glutathione disulfide. Hydrogen peroxide + 2 Glutathione <=> Glutathione disulfide + 2 H2O (R00274, EC 1.11.1.9). Catalysed by glutathione peroxidase: EY643_03200.
Glutathione => Cys-Gly + L-Glutamate. Glutathione + H2O <=> Cys-Gly + L-Glutamate (R00494, EC 3.4.19.13). Catalysed by gamma-glutamyltranspeptidase / glutathione hydrolase: ggt (EY643_03450), EY643_09600, ggt (EY643_17995).
Cys-Gly => Glycine + L-Cysteine. Cys-Gly + H2O <=> L-Cysteine + Glycine (R00899, EC 3.4.11.1, 3.4.11.2, 3.4.13.-). Catalysed by leucyl aminopeptidase: EY643_13365; aminopeptidase N: EY643_03440, EY643_12400; dipeptidase D: EY643_15340.
Glutathione + L-Amino acid => (5-L-Glutamyl)-L-amino acid + Cys-Gly. Glutathione + L-Amino acid <=> Cys-Gly + (5-L-Glutamyl)-L-amino acid (R01262, EC 2.3.2.2). Catalysed by gamma-glutamyltranspeptidase / glutathione hydrolase: ggt, EY643_09600.
RX + Glutathione => R-S-Glutathione. RX + Glutathione <=> Halide + R-S-Glutathione (R03522, EC 2.5.1.18). Catalysed by glutathione S-transferase: EY643_02635, EY643_07990, EY643_08750, EY643_09310, EY643_10390, EY643_11885, EY643_12955.
R-S-Glutathione => R-S-Cysteinylglycine + L-Glutamate. R-S-Glutathione + H2O <=> R-S-Cysteinylglycine + L-Glutamate (R03916, EC 2.3.2.2). Catalysed by gamma-glutamyltranspeptidase / glutathione hydrolase: ggt, EY643_09600.
R-S-Cysteinylglycine => S-Substituted L-cysteine + Glycine. R-S-Cysteinylglycine + H2O <=> S-Substituted L-cysteine + Glycine (R04951, EC 3.4.11.1, 3.4.11.2, 3.4.13.-). Catalysed by leucyl aminopeptidase: EY643_13365; aminopeptidase N: EY643_03440, EY643_12400; dipeptidase D: EY643_15340.
Glutathione <=> Cys-Gly + 5-Oxoproline (R11861, EC 4.3.2.7). Catalysed by glutathione-specific gamma-glutamylcyclotransferase: EY643_07945.
Glutathione => Glutathione disulfide. 2 Glutathione + ROOH <=> Glutathione disulfide + H2O + ROH (R12578, EC 1.11.1.27). Catalysed by glutaredoxin/glutathione-dependent peroxiredoxin: EY643_15635.
NADP+ => NADPH. Isocitrate + NADP+ <=> 2-Oxoglutarate + CO2 + NADPH + H+ (R00267, EC 1.1.1.42). Catalysed by isocitrate dehydrogenase: EY643_10205, EY643_13135.
NADP+ => NADPH. beta-D-Glucose 6-phosphate + NADP+ <=> D-Glucono-1,5-lactone 6-phosphate + NADPH + H+ (R02736, EC 1.1.1.363, 1.1.1.49). Catalysed by glucose-6-phosphate 1-dehydrogenase: zwf (EY643_18025).
L-Ornithine => Putrescine. L-Ornithine <=> Putrescine + CO2 (R00670, EC 4.1.1.17). Catalysed by ornithine decarboxylase: EY643_08340.

[Modules complete in this genome]
Glutathione biosynthesis, glutamate => glutathione (M00118)
